Pathway: Pyruvate metabolism - Mesorhizobium loti NZP2037
KEGG pathway mln00620
Organism: Mesorhizobium loti NZP2037 (Prokaryotes > Bacteria > Alphaproteobacteria > Mesorhizobium)
The steps and any description are KEGG's general ones. This genome's genes are matched to them by orthology.
Class: Metabolism > Carbohydrate metabolism

[Pyruvate oxidation, pyruvate => acetyl-CoA (module M00307, complete in this genome)]
Step 1: Pyruvate + Thiamin diphosphate => 2-(alpha-Hydroxyethyl)thiamine diphosphate. Pyruvate + Thiamin diphosphate <=> 2-(alpha-Hydroxyethyl)thiamine diphosphate + CO2 (R00014, EC 1.2.4.1). Catalysed by pyruvate dehydrogenase E1 component subunit alpha: A9174_23280; pyruvate dehydrogenase E1 component subunit beta: A9174_23275; pyruvate dehydrogenase E1 component: A9174_34620.
Step 2: 2-(alpha-Hydroxyethyl)thiamine diphosphate + Enzyme N6-(lipoyl)lysine <=> [Dihydrolipoyllysine-residue acetyltransferase] S-acetyldihydrolipoyllysine + Thiamin diphosphate (R03270, EC 1.2.4.1). Catalysed by pyruvate dehydrogenase E1 component subunit alpha: A9174_23280; pyruvate dehydrogenase E1 component subunit beta: A9174_23275; pyruvate dehydrogenase E1 component: A9174_34620.
Step 3: [Dihydrolipoyllysine-residue acetyltransferase] S-acetyldihydrolipoyllysine <=> Acetyl-CoA + Enzyme N6-(dihydrolipoyl)lysine. Acetyl-CoA + Enzyme N6-(dihydrolipoyl)lysine <=> CoA + [Dihydrolipoyllysine-residue acetyltransferase] S-acetyldihydrolipoyllysine (R02569, EC 2.3.1.12). Catalysed by pyruvate dehydrogenase E2 component (dihydrolipoyllysine-residue acetyltransferase): A9174_07460, A9174_23270.
Alternative to steps 1-3: Pyruvate => Acetyl-CoA. Pyruvate + CoA + NAD+ <=> Acetyl-CoA + CO2 + NADH + H+ (R00209, EC 1.2.1.104). Catalysed by pyruvate dehydrogenase E1 component subunit alpha: A9174_23280; pyruvate dehydrogenase E1 component subunit beta: A9174_23275; pyruvate dehydrogenase E1 component: A9174_34620; dihydrolipoyl dehydrogenase: A9174_04455, A9174_05070, A9174_23255; pyruvate dehydrogenase E2 component (dihydrolipoyllysine-residue acetyltransferase): A9174_07460, A9174_23270.
Step 4: Enzyme N6-(dihydrolipoyl)lysine <=> Enzyme N6-(lipoyl)lysine. Enzyme N6-(dihydrolipoyl)lysine + NAD+ <=> Enzyme N6-(lipoyl)lysine + NADH + H+ (R07618, EC 1.8.1.4). Catalysed by dihydrolipoyl dehydrogenase: A9174_04455, A9174_05070, A9174_23255.

[CAM (Crassulacean acid metabolism), light (module M00169, complete in this genome)]
Step 1: (S)-Malate <=> Pyruvate + CO2. (S)-Malate + NADP+ <=> Pyruvate + CO2 + NADPH + H+ (R00216, EC 1.1.1.40). Catalysed by malate dehydrogenase (oxaloacetate-decarboxylating)(NADP+): A9174_00955, A9174_21745.
Step 2: Pyruvate <=> Phosphoenolpyruvate. ATP + Pyruvate + Orthophosphate <=> AMP + Phosphoenolpyruvate + Diphosphate (R00206, EC 2.7.9.1). Catalysed by pyruvate, orthophosphate dikinase: A9174_28295.

[Further reactions]
Acetyl phosphate <=> Acetate. ATP + Acetate <=> ADP + Acetyl phosphate (R00315, EC 2.7.2.1). Catalysed by acetate kinase: A9174_15120.
Oxaloacetate <=> (S)-Malate. (S)-Malate + NAD+ <=> Oxaloacetate + NADH + H+ (R00342, EC 1.1.1.37). Catalysed by malate dehydrogenase: A9174_05025.
Phosphoenolpyruvate => Pyruvate. ATP + Pyruvate <=> ADP + Phosphoenolpyruvate (R00200, EC 2.7.1.40). Catalysed by pyruvate kinase: A9174_06710.
Acetyl phosphate => Acetate. Acetyl phosphate + H2O <=> Acetate + Orthophosphate (R00317, EC 3.6.1.7). Catalysed by acylphosphatase: A9174_27495.
Acetate <=> Acetyl adenylate. ATP + Acetate <=> Diphosphate + Acetyl adenylate (R00316, EC 6.2.1.1). Catalysed by acetyl-CoA synthetase: A9174_05815, A9174_16740.
Acetyl adenylate <=> Acetyl-CoA. Acetyl adenylate + CoA <=> AMP + Acetyl-CoA (R00236, EC 6.2.1.1). Catalysed by acetyl-CoA synthetase: A9174_05815, A9174_16740.
Acetyl-CoA => Acetoacetyl-CoA. 2 Acetyl-CoA <=> CoA + Acetoacetyl-CoA (R00238, EC 2.3.1.9). Catalysed by acetyl-CoA C-acetyltransferase: A9174_06595, A9174_27945, A9174_30565, A9174_33460.
Acetyl-CoA => (S)-Malate. (S)-Malate + CoA <=> Acetyl-CoA + H2O + Glyoxylate (R00472, EC 2.3.3.9). Catalysed by malate synthase: A9174_03610, A9174_33815.
Pyruvate => Oxaloacetate. ATP + Pyruvate + HCO3- <=> ADP + Orthophosphate + Oxaloacetate (R00344, EC 6.4.1.1). Catalysed by pyruvate carboxylase: A9174_06155.
Acetyl-CoA => Malonyl-CoA. ATP + Acetyl-CoA + HCO3- <=> ADP + Orthophosphate + Malonyl-CoA (R00742, EC 6.4.1.2). Catalysed by acetyl-CoA carboxylase, biotin carboxylase subunit: A9174_13615, A9174_23990; acetyl-CoA carboxylase carboxyl transferase subunit alpha: A9174_07735; acetyl-CoA carboxylase carboxyl transferase subunit beta: A9174_02065; acetyl-CoA carboxylase biotin carboxyl carrier protein: A9174_13620, A9174_23985.
Acetyl-CoA <=> Acetate. Acetyl-CoA + Propanoate <=> Acetate + Propanoyl-CoA (R00928, EC 2.8.3.1). Catalysed by propionate CoA-transferase: A9174_09660.
Acetyl-CoA => alpha-Isopropylmalate. alpha-Isopropylmalate + CoA <=> Acetyl-CoA + 3-Methyl-2-oxobutanoic acid + H2O (R01213, EC 2.3.3.13). Catalysed by 2-isopropylmalate synthase: A9174_11095, A9174_27230.
(R)-Lactate => Pyruvate. (R)-Lactate + 2 Ferricytochrome c <=> Pyruvate + 2 Ferrocytochrome c + 2 H+ (R00197, EC 1.1.2.4). Catalysed by D-lactate dehydrogenase (cytochrome): A9174_18670.
Oxaloacetate <=> Phosphoenolpyruvate. ATP + Oxaloacetate <=> ADP + Phosphoenolpyruvate + CO2 (R00341, EC 4.1.1.49). Catalysed by phosphoenolpyruvate carboxykinase (ATP): A9174_01975.
Phosphoenolpyruvate => Pyruvate. Nucleoside triphosphate + Pyruvate <=> NDP + Phosphoenolpyruvate (R02320, EC 2.7.1.40). Catalysed by pyruvate kinase: A9174_06710.
(S)-Malate <=> Fumarate. (S)-Malate <=> Fumarate + H2O (R01082, EC 4.2.1.2). Catalysed by fumarate hydratase, class I: A9174_31735; fumarate hydratase, class II: A9174_26415.
(S)-Lactate => Pyruvate. (S)-Lactate + 2 Ferricytochrome c <=> Pyruvate + 2 Ferrocytochrome c + 2 H+ (R00196, EC 1.1.2.3). Catalysed by L-lactate dehydrogenase (cytochrome): A9174_11435, lldD (A9174_14355), lldD (A9174_16635).
Acetaldehyde <=> Acetate. Acetaldehyde + NAD+ + H2O <=> Acetate + NADH + H+ (R00710, EC 1.2.1.3). Catalysed by aldehyde dehydrogenase (NAD+): A9174_03400, A9174_13305, A9174_15570, A9174_15965, A9174_32185.
Acetaldehyde <=> Acetate. Acetaldehyde + NADP+ + H2O <=> Acetate + NADPH + H+ (R00711, EC 1.2.1.-). Catalysed by aldehyde dehydrogenase: A9174_13805.
Ethanol <=> Acetaldehyde. Ethanol + NAD+ <=> Acetaldehyde + NADH + H+ (R00754, EC 1.1.1.1). Catalysed by alcohol dehydrogenase: A9174_20590; S-(hydroxymethyl)glutathione dehydrogenase / alcohol dehydrogenase: A9174_21490, A9174_34760; alcohol dehydrogenase, propanol-preferring: A9174_15135, A9174_20590.
(R)-S-Lactoylglutathione => (R)-Lactate. (R)-S-Lactoylglutathione + H2O <=> Glutathione + (R)-Lactate (R01736, EC 3.1.2.6). Catalysed by hydroxyacylglutathione hydrolase: A9174_07850, A9174_11600.
(R)-Lactaldehyde <=> Methylglyoxal. (R)-Lactaldehyde + NAD+ <=> Methylglyoxal + NADH + H+ (R02527, EC 1.1.1.79). Catalysed by glyoxylate/hydroxypyruvate reductase: A9174_00350, A9174_13315.
Methylglyoxal => Pyruvate. Methylglyoxal + NAD+ + H2O <=> Pyruvate + NADH + H+ (R00203, EC 1.2.1.22). Catalysed by lactaldehyde dehydrogenase / glycolaldehyde dehydrogenase: A9174_30445.
(S)-Lactaldehyde => (S)-Lactate. (S)-Lactaldehyde + NAD+ + H2O <=> (S)-Lactate + NADH + H+ (R01446, EC 1.2.1.22). Catalysed by lactaldehyde dehydrogenase / glycolaldehyde dehydrogenase: A9174_30445.
(R)-S-Lactoylglutathione <=> Methylglyoxal. (R)-S-Lactoylglutathione <=> Glutathione + Methylglyoxal (R02530, EC 4.4.1.5). Catalysed by lactoylglutathione lyase: A9174_21910, A9174_24135, A9174_30345.

[Compounds on the reference map, across all species]
Pyruvate; Acetyl-CoA; Acetate; Oxaloacetate; Succinate; Formate; Thiamin diphosphate; Phosphoenolpyruvate; Malonyl-CoA; Acetaldehyde; Fumarate; (S)-Malate; (S)-Lactate; Acetyl phosphate; (R)-Lactate; Acetoacetyl-CoA; (S)-Lactaldehyde; Ethanol; Methylglyoxal; (R)-Lactaldehyde; (R)-2-Hydroxybutane-1,2,4-tricarboxylate; (R)-2-Ethylmalate; alpha-Isopropylmalate; Acetylenedicarboxylate; (R)-S-Lactoylglutathione; 2-Hydroxyethylenedicarboxylate; 2-(alpha-Hydroxyethyl)thiamine diphosphate; Acetyl adenylate; 2-Propylmalate; Enzyme N6-(lipoyl)lysine; Enzyme N6-(dihydrolipoyl)lysine; [Dihydrolipoyllysine-residue acetyltransferase] S-acetyldihydrolipoyllysine

[Modules complete in this genome]
Pyruvate oxidation, pyruvate => acetyl-CoA (M00307)
CAM (Crassulacean acid metabolism), light (M00169)

[Related pathways]
Glycolysis / Gluconeogenesis; Citrate cycle (TCA cycle); Fatty acid biosynthesis; Alanine, aspartate and glutamate metabolism; Glycine, serine and threonine metabolism; Valine, leucine and isoleucine biosynthesis; Lysine biosynthesis; Glyoxylate and dicarboxylate metabolism; Propanoate metabolism; Butanoate metabolism; Nicotinate and nicotinamide metabolism
